A KEGG organism pathway
Organism: Mycoplasmopsis citelli (Prokaryotes > Bacteria > Mycoplasmatota > Mycoplasmopsis)
Projected from a reference pathway through KEGG orthologs, so not all of it need apply to this organism.
Only part of this genome's gene assignments is listed here.

Reactions
  Phosphatidate => CDP-diacylglycerol. CTP + Phosphatidate <=> Diphosphate + CDP-diacylglycerol (R01799, EC 2.7.7.41). Catalysed by phosphatidate cytidylyltransferase: cdsA (NCTC10181_00556).
  sn-Glycero-3-phosphocholine => sn-Glycerol 3-phosphate + Choline. sn-Glycero-3-phosphocholine + H2O <=> Choline + sn-Glycerol 3-phosphate (R01030, EC 3.1.4.46). Catalysed by glycerophosphoryl diester phosphodiesterase: glpQ (NCTC10181_00745).
  sn-Glycerol 3-phosphate <=> Glycerone phosphate. sn-Glycerol 3-phosphate + NAD+ <=> Glycerone phosphate + NADH + H+ (R00842, EC 1.1.1.94). Catalysed by glycerol-3-phosphate dehydrogenase (NAD(P)+): gpsA (NCTC10181_00822).
  1-Acyl-sn-glycerol 3-phosphate => Phosphatidate. Phosphatidate + CoA <=> 1-Acyl-sn-glycerol 3-phosphate + Acyl-CoA (R02241, EC 2.3.1.51). Catalysed by 1-acyl-sn-glycerol-3-phosphate acyltransferase: plsC (NCTC10181_00412).
  sn-Glycerol 3-phosphate <=> Glycerone phosphate. sn-Glycerol 3-phosphate + NADP+ <=> Glycerone phosphate + NADPH + H+ (R00844, EC 1.1.1.94). Catalysed by glycerol-3-phosphate dehydrogenase (NAD(P)+): gpsA.
  sn-Glycerol 3-phosphate => 1-Acyl-sn-glycerol 3-phosphate. Acyl phosphate + sn-Glycerol 3-phosphate <=> 1-Acyl-sn-glycerol 3-phosphate + Orthophosphate (R12241, EC 2.3.1.275). Catalysed by acyl phosphate:glycerol-3-phosphate acyltransferase: plsY (NCTC10181_00488).
  sn-Glycero-3-phosphoethanolamine => Ethanolamine + sn-Glycerol 3-phosphate. sn-Glycero-3-phosphoethanolamine + H2O <=> Ethanolamine + sn-Glycerol 3-phosphate (R01470, EC 3.1.4.46). Catalysed by glycerophosphoryl diester phosphodiesterase: glpQ.
  CDP-diacylglycerol => Phosphatidylglycerophosphate. CDP-diacylglycerol + sn-Glycerol 3-phosphate <=> CMP + Phosphatidylglycerophosphate (R01801, EC 2.7.8.5). Catalysed by CDP-diacylglycerol---glycerol-3-phosphate 3-phosphatidyltransferase: pgsA (NCTC10181_00888).
  Phosphatidylglycerol => Cardiolipin. 2 Phosphatidylglycerol <=> Cardiolipin + Glycerol (R07390, EC 2.7.8.-). Catalysed by cardiolipin synthase A/B: cls (NCTC10181_00245).

Name of this pathway: Glycerophospholipid metabolism - Mycoplasmopsis citelli
KEGG pathway mcit00564
Class: Metabolism > Lipid metabolism
